Path2Models BMID000000140952: Fructose and mannose metabolism
Organism: Desulfotomaculum kuznetsovii (strain DSM 6115 / VKM B-1805 / 17)
14 reactions and 21 genes.
The model assigns no subsystems; reactions are grouped by the KEGG pathway of their KEGG reaction, so a group may be only a fragment of its pathway. Arrows are two-way because the pipeline did not curate directions.

reaction | equation | compartment | EC | gene rule | PMID
D-fructose-1,6-bisphosphate D-glyceraldehyde-3-phosphate-lyase (glycerone-phosphate-forming) | D-fructofuranose 1,6-bisphosphate(4-) <-> D-glyceraldehyde 3-phosphate + glycerone phosphate | intracellular | 4.1.2.13 | Desku_1004 or Desku_3461 or MetaCyc_GHV4_3514_MONOMER | -
D-glyceraldehyde-3-phosphate aldose-ketose-isomerase | glycerone phosphate <-> D-glyceraldehyde 3-phosphate | intracellular | 5.3.1.1 | Desku_3293 or MetaCyc_GHV4_3345_MONOMER | -
D-Fructose 1-phosphate D-glyceraldehyde-3-phosphate-lyase | D-glyceraldehyde + glycerone phosphate <-> D-fructofuranose 1-phosphate(2-) | intracellular | 4.1.2.13 | Desku_1004 or Desku_3461 | -
L-Fuculose-1-phosphate lactaldehyde-lyase | (S)-lactaldehyde + glycerone phosphate <-> L-fuculose 1-phosphate(2-) | intracellular | 4.1.2.17 | Desku_2278 or MetaCyc_GHV4_2319_MONOMER | -
ATP:D-fructose-6-phosphate 1-phosphotransferase | H(+) + D-fructofuranose 1,6-bisphosphate(4-) + ADP <-> ATP + beta-D-fructofuranose 6-phosphate(2-) | intracellular | 2.7.1.11 | Desku_1391 or Desku_1652 or Desku_1004 or MetaCyc_GHV4_1421_MONOMER or MetaCyc_GHV4_1689_MONOMER | -
D-Fructose-1,6-bisphosphate 1-phosphohydrolase | H2O + D-fructofuranose 1,6-bisphosphate(4-) <-> beta-D-fructofuranose 6-phosphate(2-) + phosphate | intracellular | 3.1.3.11 | Desku_1004 or Desku_1391 or Desku_1652 or MetaCyc_GHV4_3356_MONOMER | -
D-mannose-6-phosphate aldose-ketose-isomerase | beta-D-fructofuranose 6-phosphate(2-) <-> D-mannopyranose 6-phosphate(2-) | intracellular | 5.3.1.8 | Desku_3301 or MetaCyc_GHV4_3353_MONOMER | -
D-mannose 6-phosphate 1,6-phosphomutase | alpha-D-mannose 1-phosphate(2-) <-> D-mannopyranose 6-phosphate(2-) | intracellular | 5.4.2.8 | Desku_1669 or MetaCyc_GHV4_1706_MONOMER | -
diphosphate:D-fructose-6-phosphate 1-phosphotransferase | H(+) + D-fructofuranose 1,6-bisphosphate(4-) + phosphate <-> diphosphate(3-) + beta-D-fructofuranose 6-phosphate(2-) | intracellular | 2.7.1.90 | Desku_1004 or Desku_1391 or Desku_1652 | -
ATP:D-fructose 6-phosphotransferase | H(+) + ADP + beta-D-fructofuranose 6-phosphate(2-) <-> beta-D-fructofuranose + ATP | intracellular | 2.7.1.1, 2.7.1.4 | MetaCyc_GHV4_3355_MONOMER | -
GTP:alpha-D-mannose-1-phosphate guanylyltransferase | H(+) + GTP + alpha-D-mannose 1-phosphate(2-) <-> diphosphate(3-) + GDP-alpha-D-mannose | intracellular | 2.7.7.13 | Desku_1669 or Desku_1720 or MetaCyc_GHV4_1706_MONOMER or MetaCyc_GHV4_1757_MONOMER | -
GDP-mannose 4,6-hydro-lyase (GDP-4-dehydro-6-deoxy-D-mannose-forming) | H2O + GDP-4-dehydro-6-deoxy-alpha-D-mannose(2-) <-> GDP-alpha-D-mannose | intracellular | 4.2.1.47 | Desku_3528 or MetaCyc_GHV4_3581_MONOMER | -
GDP:D-mannose-1-phosphate guanylyltransferase | H(+) + GDP-alpha-D-mannose + phosphate <-> H(+) + GDP(2-) + alpha-D-mannose 1-phosphate(2-) | intracellular | 2.7.7.22 | Desku_1669 or Desku_1720 | -
R02438 | L-rhamnofuranose <-> L-rhamnopyranose | intracellular | - | - | -

Genes: Desku_1004, Desku_3461, MetaCyc_GHV4_3514_MONOMER, Desku_3293, MetaCyc_GHV4_3345_MONOMER, Desku_1391, Desku_1652, MetaCyc_GHV4_1421_MONOMER, MetaCyc_GHV4_1689_MONOMER, MetaCyc_GHV4_3356_MONOMER, Desku_3301, MetaCyc_GHV4_3353_MONOMER, Desku_1669, MetaCyc_GHV4_1706_MONOMER, Desku_3528, MetaCyc_GHV4_3581_MONOMER, Desku_1720, MetaCyc_GHV4_1757_MONOMER, Desku_2278, MetaCyc_GHV4_2319_MONOMER, MetaCyc_GHV4_3355_MONOMER